Pathway: Nitrogen metabolism - Emys orbicularis (European pond turtle)
KEGG pathway eob00910
Organism: Emys orbicularis (European pond turtle) (Eukaryotes > Animals > Reptiles > Testudines)
Derived from the reference map by orthology, which does not show that the pathway is active here.
Only part of this genome's gene assignments is listed here.
Class: Metabolism > Energy metabolism

The biological process of the nitrogen cycle is a complex interplay among different microorganisms catalyzing different reactions, where nitrogen is found in various oxidation states ranging from +5 in nitrate to -3 in ammonia. The core nitrogen cycle involves four reduction pathways and two oxidation pathways. Nitrogen fixation is the process of reducing atmospheric molecular nitrogen to ammonia, a biologically useful reduced form incorporated into amino acids and other vital compounds. The ability of fixing atmospheric nitrogen by the nitrogenase enzyme complex is present in restricted prokaryotes (diazotrophs). The other reduction pathways are assimilatory nitrate reduction and dissimilatory nitrate reduction both for conversion to ammonia, and denitrification. Denitrification is a respiration in which nitrate or nitrite is reduced as a terminal electron acceptor under low oxygen or anoxic conditions, producing gaseous nitrogen compounds (N2, NO and N2O) to the atmosphere. The two oxidation pathways are nitrification and anaerobic ammonium oxidation (anammox). Nitrification is the oxidation of ammonia (NH3) with oxygen into nitrite followed by the oxidation of nitrite into nitrate. The first step is performed by ammonia-oxidizing microorganisms (e.g., Nitrosomonas and Nitrosococcus) and the second step by nitrite-oxidizing microorganisms (e.g., Nitrobacter). Anammox is a biochemical process of oxidizing ammonium (NH4+) into dinitrogen gas (N2) using nitrite as an electron acceptor. It occurs in the anammoxosome, a membrane bound compartment inside the cytoplasm, of anammox bacteria (e.g., Planctomycetes).

Reactions
- Ammonia => Carbamoyl phosphate. 2 ATP + Ammonia + CO2 + H2O <=> 2 ADP + Orthophosphate + Carbamoyl phosphate (R00149, EC 6.3.4.16). Catalysed by carbamoyl-phosphate synthase (ammonia): CPS1 (135885295).
- Ammonia => L-Glutamine. ATP + L-Glutamate + Ammonia <=> ADP + Orthophosphate + L-Glutamine (R00253, EC 6.3.1.2). Catalysed by glutamine synthetase: GLUL (135882571), 135891160.
- L-Glutamate <=> Ammonia. L-Glutamate + NAD+ + H2O <=> 2-Oxoglutarate + Ammonia + NADH + H+ (R00243, EC 1.4.1.3). Catalysed by glutamate dehydrogenase (NAD(P)+): GLUD1 (135881974).
- L-Glutamate <=> Ammonia. L-Glutamate + NADP+ + H2O <=> 2-Oxoglutarate + Ammonia + NADPH + H+ (R00248, EC 1.4.1.3). Catalysed by glutamate dehydrogenase (NAD(P)+): GLUD1.
